Coenzyme A biosynthesis in Acidocella aminolytica 101 = DSM 11237

Class: Cofactor biosynthesis. Proteins placed by automatic annotation (unreviewed entries).

Sub-pathway: CoA from (R)-pantothenate
Step 1 of 5: pantothenate kinase (EC 2.7.1.33). Genes: coaX (Aam_026_017, A0A0D6PEE4)
  (R)-pantothenate + ATP = (R)-4'-phosphopantothenate + ADP + H(+) [RHEA:16373]
Step 3 of 5: phosphopantothenoylcysteine decarboxylase (EC 4.1.1.36); phosphopantothenate--cysteine ligase (CTP) (EC 6.3.2.5). Genes: coaBC (Aam_055_080, A0A0D6PG20)
  N-[(R)-4-phosphopantothenoyl]-L-cysteine + H(+) = (R)-4'-phosphopantetheine + CO2 [RHEA:16793]
  (R)-4'-phosphopantothenate + L-cysteine + CTP = N-[(R)-4-phosphopantothenoyl]-L-cysteine + CMP + diphosphate + H(+) [RHEA:19397]
Step 4 of 5: pantetheine-phosphate adenylyltransferase (EC 2.7.7.3). Genes: coaD (Aam_020_110, A0A0D6PDA9)
  (R)-4'-phosphopantetheine + ATP + H(+) = 3'-dephospho-CoA + diphosphate [RHEA:19801]
Step 5 of 5: dephospho-CoA kinase (EC 2.7.1.24). Genes: coaE (Aam_034_063, A0A0D6PGE9)
  3'-dephospho-CoA + ATP = ADP + CoA + H(+) [RHEA:18245]
